Pathway: Quorum sensing - Iamia sp. SCSIO 61187
KEGG pathway iam02024
Organism: Iamia sp. SCSIO 61187 (Prokaryotes > Bacteria > Actinomycetota > Iamia)
The steps and any description are KEGG's general ones. This genome's genes are matched to them by orthology.
Class: Cellular Processes > Cellular community - prokaryotes

[Genes]
  HC251_13555: anthranilate synthase component I [K01657; EC 4.1.3.27]
  HC251_00440: aminodeoxychorismate/anthranilate synthase component II [K01658; EC 4.1.3.27]
  HC251_14260: 3-deoxy-7-phosphoheptulonate synthase class II [K01626; EC 2.5.1.54]
  HC251_02305: ABC transporter substrate-binding protein [K01999]
  HC251_19660: ABC transporter substrate-binding protein [K01999]
  HC251_20010: ABC transporter substrate-binding protein [K01999]
  HC251_02295: branched-chain amino acid ABC transporter permease [K01997]
  HC251_03895: branched-chain amino acid ABC transporter permease [K01997]
  HC251_02300: branched-chain amino acid ABC transporter permease [K01998]
  HC251_03900: branched-chain amino acid ABC transporter permease [K01998]
  HC251_02285: ABC transporter ATP-binding protein [K01995]
  HC251_03905: ABC transporter ATP-binding protein [K01995]
  HC251_15195: ABC transporter ATP-binding protein [K01995]
  HC251_17910: ABC transporter ATP-binding protein [K01995]
  HC251_20020: ABC transporter ATP-binding protein [K01995]
  HC251_02290: ABC transporter ATP-binding protein [K01996]
  HC251_03910: ABC transporter ATP-binding protein [K01996]
  HC251_15190: ABC transporter ATP-binding protein [K01996]
  HC251_17905: ABC transporter ATP-binding protein [K01996]
  HC251_19650: ABC transporter ATP-binding protein [K01996]
  HC251_20015: ABC transporter ATP-binding protein [K01996]
  HC251_01710: long-chain fatty acid--CoA ligase [K01897; EC 6.2.1.3]
  HC251_05420: AMP-binding protein [K01897; EC 6.2.1.3]
  HC251_15130: acyl-CoA synthetase [K01897; EC 6.2.1.3]
  HC251_17840: acyl-CoA synthetase [K01897; EC 6.2.1.3]
  HC251_22040: long-chain fatty acid--CoA ligase [K01897; EC 6.2.1.3]
  HC251_03750: Crp/Fnr family transcriptional regulator [K10914]
  ribD (HC251_11940): bifunctional diaminohydroxyphosphoribosylaminopyrimidine deaminase/5-amino-6-(5-phosphoribosylamino)uracil reductase RibD [K11752; EC 3.5.4.26, 1.1.1.193]
  HC251_00955: ABC transporter substrate-binding protein [K02035]
  HC251_00960: ABC transporter substrate-binding protein [K02035]
  HC251_09805: ABC transporter substrate-binding protein [K02035]
  HC251_11470: ABC transporter substrate-binding protein [K02035]
  HC251_13065: peptide ABC transporter substrate-binding protein [K02035]
  HC251_17330: ABC transporter substrate-binding protein [K02035]
  HC251_11475: ABC transporter permease [K02033]
  HC251_13060: ABC transporter permease [K02033]
  HC251_11480: ABC transporter permease [K02034]
  HC251_13055: ABC transporter permease [K02034]
  HC251_11485: ABC transporter ATP-binding protein [K02031]
  HC251_13050: ABC transporter ATP-binding protein [K02031]
  HC251_11490: ATP-binding cassette domain-containing protein [K02032]
  HC251_13045: ATP-binding cassette domain-containing protein [K02032]
  HC251_24655: YidC/Oxa1 family membrane protein insertase [K03217]
  secE (HC251_21670): preprotein translocase subunit SecE [K03073]
  secG (HC251_13040): preprotein translocase subunit SecG [K03075]
  secY (HC251_03475): preprotein translocase subunit SecY [K03076]
  secA (HC251_08255): preprotein translocase subunit SecA [K03070; EC 7.4.2.8]
  ftsY (HC251_09410): signal recognition particle-docking protein FtsY [K03110]
  ffh (HC251_09435): signal recognition particle protein [K03106; EC 3.6.5.4]
